Glycolysis / Gluconeogenesis in Muribaculaceae bacterium sp1 (metagenomic species pangenome msp_0628)
Subsystem of Gut microbiome atlas model msp_0628, a genome-scale metabolic model of Muribaculaceae bacterium sp1 (metagenomic species pangenome msp_0628). It holds 17 reactions.
The model file names no subsystems; reactions are grouped by the subsystem or pathway that their identifiers have in BiGG, VMH, KEGG or MetaCyc, so a group may be only a fragment of its pathway.

1. pyruvate:thiamin diphosphate acetaldehydetransferase (rxn00011), EC 1.2.4.1, 2.2.1.6, 4.1.1.1
   Pyruvate + TPP + H+ -> CO2 + 2-Hydroxyethyl-ThPP  (cytosol)

2. ATP:oxaloacetate carboxy-lyase (transphosphorylating) (rxn00247), EC 4.1.1.49
   ATP + Oxaloacetate + H+ -> ADP + CO2 + Phosphoenolpyruvate  (cytosol)

3. 2-Phospho-D-glycerate hydro-lyase (rxn00459), EC 4.2.1.11
   2-Phospho-D-glycerate <-> H2O + Phosphoenolpyruvate  (cytosol)

4. Ethanol:NAD+ oxidoreductase (rxn00543), EC 1.1.1.1, 1.1.1.71
   NAD + Ethanol <-> NADH + H+ + Acetaldehyde  (cytosol)

5. alpha-D-Glucose 1-phosphate 1,6-phosphomutase (rxn00704), EC 5.4.2.2, 5.4.2.5
   Glucose-1-phosphate <-> D-glucose-6-phosphate  (cytosol)

6. alpha-D-Glucose 6-phosphate ketol-isomerase (rxn01977), EC 5.1.3.15, 5.3.1.9
   D-glucose-6-phosphate <-> beta-D-Glucose 6-phosphate  (cytosol)

7. beta-D-Glucose 6-phosphate ketol-isomerase (rxn02380), EC 5.3.1.9
   beta-D-Glucose 6-phosphate <-> D-fructose-6-phosphate  (cytosol)

8. D-Glyceraldehyde-3-phosphate ketol-isomerase (rxn00747), EC 5.3.1.1
   Glyceraldehyde3-phosphate <-> Glycerone-phosphate  (cytosol)

9. D-Glyceraldehyde-3-phosphate:NAD+ oxidoreductase(phosphorylating) (rxn00781), EC 1.2.1.12, 1.2.1.13, 1.2.1.59
   NAD + Phosphate + Glyceraldehyde3-phosphate <-> NADH + 1,3-Bisphospho-D-glycerate  (cytosol)

10. ATP:3-phospho-D-glycerate 1-phosphotransferase (rxn01100), EC 2.7.2.3
   ADP + 1,3-Bisphospho-D-glycerate -> ATP + H+ + 3-Phosphoglycerate  (cytosol)

11. 2-Phospho-D-glycerate 2,3-phosphomutase (rxn01106), EC 5.4.2.1, 5.4.2.4
   2-Phospho-D-glycerate <-> 3-Phosphoglycerate  (cytosol)

12. alpha-D-Glucose 1-epimerase (rxn01171), EC 5.1.3.3
   D-Glucose <-> beta-D-Glucose  (cytosol)

13. ATP:D-glucose 6-phosphotransferase (rxn01169), EC 2.7.1.1, 2.7.1.2
   ATP + beta-D-Glucose -> ADP + beta-D-Glucose 6-phosphate  (cytosol)

14. Arbutin 6-phosphate glucohydrolase (rxn03481), EC 3.2.1.86
   H2O + Arbutin-6P -> Quinol + beta-D-Glucose 6-phosphate  (cytosol)

15. Salicin 6-phosphate glucohydrolase (rxn03482), EC 3.2.1.86
   H2O + Salicin-6P -> beta-D-Glucose 6-phosphate + Saligenin  (cytosol)

16. pyruvate:ferredoxin 2-oxidoreductase (CoA-acetylating) (rxn13974), EC 1.2.7.1
   CoA + Pyruvate + 2 Oxidizedferredoxin -> CO2 + Acetyl-CoA + 2 H+ + 2 Reducedferredoxin  (cytosol)

17. acetyl-CoA:enzyme N6-(dihydrolipoyl)lysine S-acetyltransferase (rxn01871), EC 2.3.1.12
   Acetyl-CoA + Dihydrolipoamide <-> CoA + S-Acetyldihydrolipoamide  (cytosol)